Pathway: Virion - Flavivirus and Alphavirus - Passer montanus (Eurasian tree sparrow)
KEGG pathway pmoa03264
Organism: Passer montanus (Eurasian tree sparrow) (Eukaryotes > Animals > Birds > Passeriformes)
Genes are placed on KEGG's reference pathway by orthology. The organism may not use every step.
Class: Genetic Information Processing > Information processing in viruses

[Genes]
- TYRO3 (120500362): tyrosine-protein kinase receptor TYRO3 isoform X1 [K05116; EC 2.7.10.1]
- 120503678: hepatic lectin-like isoform X1 [K06563]
- MXRA8 (120511090): matrix remodeling-associated protein 8 [K24402]
- PHB1 (120498158): prohibitin [K17080]
